Multi-process regulation > circadian clock system > evening element regulation > clock factor (REVEILLE)
Panicum hallii, MapMan bin assignment (PLAZA 5.0)

Identifier: 27.1.6.2
Parent bin: Multi-process regulation > circadian clock system > evening element regulation

Genes assigned to this bin (3):
- Pahal.1G347900
- Pahal.4G356000
- Pahal.4G050100
